Organism: Glycine max
Source: MapMan bin assignment (PLAZA 5.0)

Factor (3):
LOC100791783 LOC100794452 LOC100794558

Factor (2):
LOC100786366, LOC100798333

Factor (6):
LOC100527790, LOC100792901, LOC100795142, LOC100802436, LOC100805307, LOC100811598

MapMan bin: Chromatin organisation > nucleosome remodeling > other chromatin remodeling activities > Rad5/16-like group
Identifier: 12.4.8.3
Parent bin: Chromatin organisation > nucleosome remodeling > other chromatin remodeling activities
Child terms with annotated genes: Chromatin organisation > nucleosome remodeling > other chromatin remodeling activities > Rad5/16-like group > chromatin remodeling factor (Rad5) (3); Chromatin organisation > nucleosome remodeling > other chromatin remodeling activities > Rad5/16-like group > chromatin remodeling factor (Rad5-like) (2); Chromatin organisation > nucleosome remodeling > other chromatin remodeling activities > Rad5/16-like group > chromatin remodeling factor (Ris1) (6)
